UDP-alpha-D-glucuronate biosynthesis in Listeria kieliensis

Class: Nucleotide-sugar biosynthesis. Proteins placed by automatic annotation (unreviewed entries).

Sub-pathway: UDP-alpha-D-glucuronate from UDP-alpha-D-glucose
Step 1 of 1: UDP-glucose 6-dehydrogenase (EC 1.1.1.22). Genes: UR08_11480 (A0A3D8TNQ8)
  UDP-alpha-D-glucose + 2 NAD(+) + H2O = UDP-alpha-D-glucuronate + 2 NADH + 3 H(+) [RHEA:23596]
